Pyruvate fermentation to lactate in Bipolaris maydis ATCC 48331

Class: Fermentation. Proteins placed by automatic annotation (unreviewed entries).

Sub-pathway: (S)-lactate from pyruvate
Step 1 of 1: L-lactate dehydrogenase (EC 1.1.1.27). Genes: COCC4DRAFT_80782 (N4X296), COCC4DRAFT_78407 (N4XSB7)
  (S)-lactate + NAD(+) = pyruvate + NADH + H(+) [RHEA:23444]
